N(7)-methylguanine-tRNA biosynthesis in Phocicoccus pinnipedialis

Class: tRNA modification. Proteins placed by automatic annotation (unreviewed entries).

Member: tRNA (guanine(46)-N(7))-methyltransferase (EC 2.1.1.33). Genes: trmB (JEOPIN946_00887, A0A6V7RBY9)
  guanosine(46) in tRNA + S-adenosyl-L-methionine = N(7)-methylguanosine(46) in tRNA + S-adenosyl-L-homocysteine [RHEA:42708]
